# Protein modification > acetylation > NatC N-terminal acetylase complex > auxiliary component NAA35

Organism: Durio zibethinus
Source: MapMan bin assignment (PLAZA 5.0)

Genes assigned to this bin (3):
- Duzib187G0353
- Duzib168G1818
- Duzib150G0407

Identifier: 18.2.3.2
Parent bin: Protein modification > acetylation > NatC N-terminal acetylase complex
